D-gluconate degradation in Oncorhynchus tshawytscha

Class: Carbohydrate acid metabolism. Proteins placed by automatic annotation (unreviewed entries).

Member: gluconokinase (EC 2.7.1.12). Genes: LOC112247440 (A0A8C8FI18)
  D-gluconate + ATP = 6-phospho-D-gluconate + ADP + H(+) [RHEA:19433]
